Organism: Dyadobacter psychrotolerans. Proteins placed by automatic annotation (unreviewed entries).

Member: UDP-3-O-(3-hydroxymyristoyl)glucosamine N-acyltransferase (EC 2.3.1.191). Genes: lpxD (E0F88_19905, A0A4R5DMN2)
  a UDP-3-O-[(3R)-3-hydroxyacyl]-alpha-D-glucosamine + a (3R)-hydroxyacyl-[ACP] = a UDP-2-N,3-O-bis[(3R)-3-hydroxyacyl]-alpha-D-glucosamine + holo-[ACP] + H(+) [RHEA:53836]

Pathway: LPS lipid A biosynthesis (bacterial outer membrane biogenesis) in Dyadobacter psychrotolerans.
